MapMan bin: Protein biosynthesis > organelle machinery > plastidial ribosome > large ribosomal subunit proteome > component psRPL24
Species: Aquilegia oxysepala
Database: MapMan bin assignment (PLAZA 5.0)
Identifier: 17.7.2.1.22
Parent bin: Protein biosynthesis > organelle machinery > plastidial ribosome > large ribosomal subunit proteome

Genes assigned to this bin (1):
- Aqoxy1G03827
